One subsystem of EMBL GEMs Chroogloeocystis siderophila 5 2 s c 1, a genome-scale metabolic model of Chroogloeocystis siderophila 5 2 s c 1: 10 reactions and 5 genes.
The model file names no subsystems; reactions are grouped by the subsystem or pathway that their identifiers have in BiGG, VMH, KEGG or MetaCyc, so a group may be only a fragment of its pathway.

1. 3OXOADPt LPAREN ex RPAREN
   3-Oxoadipate [extracellular space] <=> 3-Oxoadipate [periplasm]

2. Fe-enterobactin transport via ton system (extracellular)
   Fe-enterobactin [extracellular space] + H+ [periplasm] => H+ [cytosol] + Fe-enterobactin [periplasm]

3. Bicarbonate transport via diffusion (extracellular to periplasm)
   Bicarbonate [extracellular space] <=> Bicarbonate [periplasm]

4. 4-hydroxyphenylacetate transport via diffusion (extracellular to periplasm)
   4-Hydroxyphenylacetate [extracellular space] <=> 4-Hydroxyphenylacetate [periplasm]
   Genes: WP_073550892.1

5. KDO(2)-lipid IV A transport via vector (periplasm to extracellular)
   KDO(2)-lipid IV(A) [periplasm] => KDO(2)-lipid IV(A) [extracellular space]

6. Salmochelin S4 Fe III transport via ton system extracellular
   H+ [periplasm] + Salmochelin-S4-Fe-III [extracellular space] => H+ [cytosol] + Salmochelin-S4-Fe-III [periplasm]

7. Novobiocin transport via diffusion (extracellular to periplasm)
   Novobiocin [extracellular space] <=> Novobiocin [periplasm]
   Genes: none (spontaneous)

8. Novobiocin transport via TolC system
   H+ [periplasm] + Novobiocin [periplasm] => H+ [cytosol] + Novobiocin [extracellular space]
   Genes: (WP_073548422.1 and WP_073549166.1 and WP_073549670.1) or (WP_073548422.1 and WP_073549670.1 and WP_084544243.1)

9. Rifampin transport via diffusion (extracellular to periplasm)
   Rifampin [extracellular space] <=> Rifampin [periplasm]
   Genes: none (spontaneous)

10. Rifampin transport via TolC system
   H+ [periplasm] + Rifampin [periplasm] => H+ [cytosol] + Rifampin [extracellular space]
   Genes: (WP_073548422.1 and WP_073549166.1 and WP_073549670.1) or (WP_073548422.1 and WP_073549670.1 and WP_084544243.1)

Genes: WP_073550892.1, WP_073548422.1, WP_073549166.1, WP_073549670.1, WP_084544243.1

Subsystem: Transport, Outer Membrane